Amino sugar and nucleotide sugar metabolism - Sturnus vulgaris (common starling)
KEGG pathway svg00520
Organism: Sturnus vulgaris (common starling) (Eukaryotes > Animals > Birds > Passeriformes)
The steps and any description are KEGG's general ones. This genome's genes are matched to them by orthology.
Class: Metabolism > Glycan biosynthesis and metabolism

[UDP-GlcNAc biosynthesis, eukaryotes, Fru-6P => UDP-GlcNAc (module M00892, complete in this genome)]
1) D-Fructose 6-phosphate => D-Glucosamine 6-phosphate. L-Glutamine + D-Fructose 6-phosphate <=> L-Glutamate + D-Glucosamine 6-phosphate (R00768, EC 2.6.1.16). Catalysed by glutamine---fructose-6-phosphate transaminase (isomerizing): GFPT2 (106859593), GFPT1 (106862404).
2) D-Glucosamine 6-phosphate => N-Acetyl-D-glucosamine 6-phosphate. Acetyl-CoA + D-Glucosamine 6-phosphate <=> CoA + N-Acetyl-D-glucosamine 6-phosphate (R02058, EC 2.3.1.4). Catalysed by glucosamine-phosphate N-acetyltransferase: GNPNAT1 (106850268).
3) N-Acetyl-D-glucosamine 6-phosphate <=> N-Acetyl-alpha-D-glucosamine 1-phosphate (R08193, EC 5.4.2.3). Catalysed by phosphoacetylglucosamine mutase: PGM3 (106854107).
4) N-Acetyl-alpha-D-glucosamine 1-phosphate => UDP-N-acetyl-alpha-D-glucosamine. UTP + N-Acetyl-alpha-D-glucosamine 1-phosphate <=> Diphosphate + UDP-N-acetyl-alpha-D-glucosamine (R00416, EC 2.7.7.23). Catalysed by UDP-N-acetylglucosamine/UDP-N-acetylgalactosamine diphosphorylase: UAP1 (106852303), UAP1L1 (106855974).

[UDP-Glc biosynthesis, Glc => UDP-Glc (module M00549, complete in this genome)]
1) alpha-D-Glucose => alpha-D-Glucose 6-phosphate. ATP + alpha-D-Glucose <=> ADP + alpha-D-Glucose 6-phosphate (R01786, EC 2.7.1.1, 2.7.1.2). Catalysed by hexokinase: HK3 (106852928), 106857314, HK1 (106857319), 106862399; glucokinase: GCK (106862426).
2) alpha-D-Glucose 6-phosphate <=> D-Glucose 1-phosphate. D-Glucose 1-phosphate <=> alpha-D-Glucose 6-phosphate (R00959, EC 5.4.2.2). Catalysed by phosphoglucomutase: PGM1 (106849725); phosphoglucomutase / phosphopentomutase: PGM2 (106850019).
3) D-Glucose 1-phosphate <=> UDP-glucose. UTP + D-Glucose 1-phosphate <=> Diphosphate + UDP-glucose (R00289, EC 2.7.7.9). Catalysed by UTP--glucose-1-phosphate uridylyltransferase: UGP2 (106861662).

[GDP-Man biosynthesis, Man => GDP-Man (module M01015, complete in this genome)]
1) D-Mannose => D-Mannose 6-phosphate. ATP + D-Mannose <=> ADP + D-Mannose 6-phosphate (R01326, EC 2.7.1.1). Catalysed by hexokinase: HK3, 106857314, HK1, 106862399.
2) D-Mannose 6-phosphate <=> D-Mannose 1-phosphate (R01818, EC 5.4.2.8). Catalysed by phosphomannomutase: PMM1 (106856909), PMM2 (106864851).
3) D-Mannose 1-phosphate <=> GDP-mannose. GTP + D-Mannose 1-phosphate <=> Diphosphate + GDP-mannose (R00885, EC 2.7.7.13). Catalysed by mannose-1-phosphate guanylyltransferase: GMPPB (106849250), GMPPA (106860320).

[UDP-Gal biosynthesis, Gal => UDP-Gal (module M00554, complete in this genome)]
1) alpha-D-Galactose => alpha-D-Galactose 1-phosphate. ATP + alpha-D-Galactose <=> ADP + alpha-D-Galactose 1-phosphate (R01092, EC 2.7.1.6). Catalysed by galactokinase: GALK1 (106860970).
2) alpha-D-Galactose 1-phosphate <=> UDP-alpha-D-galactose. UDP-glucose + alpha-D-Galactose 1-phosphate <=> D-Glucose 1-phosphate + UDP-alpha-D-galactose (R00955, EC 2.7.7.12). Catalysed by UDPglucose--hexose-1-phosphate uridylyltransferase: GALT (106859082).

[GDP-L-Fuc biosynthesis, L-Fuc => GDP-L-Fuc (module M01001, complete in this genome)]
1) L-Fucose => L-Fucose 1-phosphate. ATP + L-Fucose <=> ADP + L-Fucose 1-phosphate (R03161, EC 2.7.1.52). Catalysed by fucokinase: FCSK (106855829).
2) L-Fucose 1-phosphate <=> GDP-L-fucose. GTP + L-Fucose 1-phosphate <=> Diphosphate + GDP-L-fucose (R01951, EC 2.7.7.30). Catalysed by fucose-1-phosphate guanylyltransferase: FPGT (106863181).

[UDP-Xyl/L-Ara biosynthesis, UDP-Glc => UDP-Xyl => UDP-L-Ala (module M00997, partly present)]
1) UDP-glucose => UDP-glucuronate. UDP-glucose + H2O + 2 NAD+ <=> UDP-glucuronate + 2 NADH + 2 H+ (R00286, EC 1.1.1.22). Catalysed by UDPglucose 6-dehydrogenase: UGDH (106850032).
2) UDP-glucuronate => UDP-D-xylose. UDP-glucuronate <=> UDP-D-xylose + CO2 (R01384, EC 4.1.1.35). Catalysed by UDP-glucuronate decarboxylase: UXS1 (106863878).
3) UDP-D-xylose <=> UDP-L-arabinose. Reaction R01473. No gene is listed for this step.

[Further reactions]
- N-Acetyl-alpha-D-galactosamine 1-phosphate <=> UDP-N-acetyl-D-galactosamine. UTP + N-Acetyl-alpha-D-galactosamine 1-phosphate <=> Diphosphate + UDP-N-acetyl-D-galactosamine (R10183, EC 2.7.7.83). Catalysed by UDP-N-acetylglucosamine/UDP-N-acetylgalactosamine diphosphorylase: UAP1, UAP1L1.
- N-Acetyl-D-glucosamine => N-Acetyl-D-glucosamine 6-phosphate. ATP + N-Acetyl-D-glucosamine <=> ADP + N-Acetyl-D-glucosamine 6-phosphate (R01201, EC 2.7.1.59). Catalysed by N-acetylglucosamine kinase: NAGK (106853092).
- D-Fructose 6-phosphate <=> D-Mannose 6-phosphate. D-Mannose 6-phosphate <=> D-Fructose 6-phosphate (R00772, EC 5.3.1.8). Catalysed by mannose-6-phosphate isomerase: MPI (106854963).
- UDP-glucose <=> UDP-alpha-D-galactose (R00291, EC 5.1.3.2). Catalysed by UDP-glucose 4-epimerase: GALE (106858762).
- D-Glucosamine 6-phosphate => D-Fructose 6-phosphate. D-Glucosamine 6-phosphate + H2O <=> D-Fructose 6-phosphate + Ammonia (R00765, EC 3.5.99.6). Catalysed by glucosamine-6-phosphate deaminase: GNPDA2 (106850050), GNPDA1 (106860469).
- Chitin => N-Acetyl-D-glucosamine. Chitin + H2O <=> N-Acetyl-D-glucosamine + Chitin (R01206, EC 3.2.1.14). Catalysed by chitinase: 106851118, 106851124.
- N-Acetyl-D-mannosamine => N-Acetyl-D-mannosamine 6-phosphate. ATP + N-Acetyl-D-mannosamine <=> ADP + N-Acetyl-D-mannosamine 6-phosphate (R02705, EC 2.7.1.60). Catalysed by bifunctional UDP-N-acetylglucosamine 2-epimerase / N-acetylmannosamine kinase: GNE (106859665).
- N-Acetyl-D-glucosamine 6-phosphate => D-Glucosamine 6-phosphate. N-Acetyl-D-glucosamine 6-phosphate + H2O <=> D-Glucosamine 6-phosphate + Acetate (R02059, EC 3.5.1.25). Catalysed by N-acetylglucosamine-6-phosphate deacetylase: AMDHD2 (106861685).
- D-Glucosamine => D-Glucosamine 6-phosphate. ATP + D-Glucosamine <=> ADP + D-Glucosamine 6-phosphate (R01961, EC 2.7.1.1). Catalysed by hexokinase: HK3, 106857314, HK1, 106862399.
- Chitin => Chitobiose. Chitin + H2O <=> Chitobiose + Chitin (R02334, EC 3.2.1.14). Catalysed by chitinase: 106851118, 106851124.
- Chitobiose => N-Acetyl-D-glucosamine. Chitobiose + H2O <=> 2 N-Acetyl-D-glucosamine (R00022, EC 3.2.1.52). Catalysed by hexosaminidase: HEXB (106859085), HEXA (106861054).
- alpha-D-Glucose 6-phosphate <=> beta-D-Fructose 6-phosphate (R02740, EC 5.3.1.9). Catalysed by glucose-6-phosphate isomerase: GPI (106856463).
- alpha-D-Glucose 6-phosphate <=> D-Fructose 6-phosphate (R13199, EC 5.3.1.9). Catalysed by glucose-6-phosphate isomerase: GPI.
- D-Fructose => D-Fructose 6-phosphate. ATP + D-Fructose <=> ADP + D-Fructose 6-phosphate (R00760, EC 2.7.1.1). Catalysed by hexokinase: HK3, 106857314, HK1, 106862399.
- N-Acetyl-D-galactosamine => N-Acetyl-alpha-D-galactosamine 1-phosphate. N-Acetyl-D-galactosamine + ATP <=> N-Acetyl-alpha-D-galactosamine 1-phosphate + ADP (R08967, EC 2.7.1.157). Catalysed by N-acetylgalactosamine kinase: GALK2 (106860070).

[Modules complete in this genome]
- UDP-Glc biosynthesis, Glc => UDP-Glc (M00549)
- UDP-Gal biosynthesis, Gal => UDP-Gal (M00554)
- UDP-GlcNAc biosynthesis, eukaryotes, Fru-6P => UDP-GlcNAc (M00892)
- UDP-GlcNAc biosynthesis, GlcNAc => UDP-GlcNAc (M01003)
- GDP-Man biosynthesis, Man => GDP-Man (M01015)
- GDP-L-Fuc biosynthesis, L-Fuc => GDP-L-Fuc (M01001)
- GDP-Man biosynthesis, Fru-6P => GDP-Man (M01000)
